Heme O biosynthesis in Flavobacterium alkalisoli

Class: Porphyrin-containing compound metabolism. Proteins placed by automatic annotation (unreviewed entries).

Sub-pathway: heme O from protoheme
Step 1 of 1: heme o synthase (EC 2.5.1.141). Genes: cyoE (FUA48_06270, A0A5B9FU82)
  heme b + (2E,6E)-farnesyl diphosphate + H2O = Fe(II)-heme o + diphosphate [RHEA:28070]
